Cell cycle organisation > mitosis and meiosis > meiotic recombination > meiotic crossover > class I interference-sensitive crossover pathway > SHOC1-PTD heterodimer > endonuclease component SHOC1/ZIP2
Glycine max, MapMan bin assignment (PLAZA 5.0)

Identifier: 13.3.5.5.1.4.2
Parent bin: Cell cycle organisation > mitosis and meiosis > meiotic recombination > meiotic crossover > class I interference-sensitive crossover pathway > SHOC1-PTD heterodimer

Genes assigned to this bin (1):
- LOC102663374 (protein SHORTAGE IN CHIASMATA 1)
